Organism: Physcomitrella patens
Source: MossCyc enzyme list, placed on PMN pathways by enzyme name (computationally predicted pathway/genome database)

Steps:
1. glycerone phosphate + oleoyl-CoA => 1-oleoyl-2-lyso-glycerone phosphate + coenzyme A (EC 2.3.1.42)
   no enzyme is linked to this step in the database
2. 1-oleoyl-2-lyso-glycerone phosphate + NADPH + H+ => 1-oleoyl-sn-glycerol 3-phosphate + NADP+ (EC 1.1.1.101)
   enzyme: 1-acyl dihydroxyacetone phosphate reductase, encoded by Pp3c2_15870, Pp3c10_11010
   follows step 4
3. 1-oleoyl-sn-glycerol 3-phosphate + oleoyl-CoA => bisoleoyl phosphatidate + coenzyme A (EC 2.3.1.51)
   no enzyme is linked to this step in the database
   follows step 4
4. sn-glycerol 3-phosphate + oleoyl-CoA => 1-oleoyl-sn-glycerol 3-phosphate + coenzyme A (EC 2.3.1.15)
   no enzyme is linked to this step in the database
   follows step 5
5. glycerone phosphate + NADH + H+ => sn-glycerol 3-phosphate + NAD+ (EC 1.1.1.8)
   enzyme: Glycerol-3-phosphate dehydrogenase, encoded by Pp3s42_220, Pp3c4_15510
   enzyme: glycerol 3-phosphate dehydrogenase, encoded by Pp3c2_32750, Pp3c8_17260, Pp3c1_10090, Pp3c24_16880, Pp3c15_11110

Genes (9): Pp3c2_15870, Pp3c10_11010, Pp3s42_220, Pp3c2_32750, Pp3c8_17260, Pp3c1_10090, Pp3c4_15510, Pp3c24_16880, Pp3c15_11110

This is the pathway phosphatidate biosynthesis (yeast)

Identifier: PWY-7411
Pathway class: Phospholipid Biosynthesis
Linked pathways: glycerone phosphate -> glycolysis; bisoleoyl phosphatidate -> phospholipid remodeling (phosphatidate) -> diacylglycerol and triacylglycerol biosynthesis -> CDP-diacylglycerol biosynthesis I
Evidence in the reference record: experimental
References: PMID 22910056, 21275641, 9370313, 10617610, 11544256, 1499720, 19150427, 2542283, 9401016, 10049376, 20332534, 16135509, 16267052, 20016004, 8408076, 1767529, 22090344

Summary (from the reference record of this pathway):
Phosphatidate (PA) is a central metabolite for the biosynthesis of triacylglycerols and major phospholipids such as phosphatidylcholine (PC), phosphatidylethanolamine (PE), phosphatidylserine (PS) and phosphatidylinositol (PI), the latter being synthesized through the metabolization of PA via the CDP-diacylglycerol pathway (see CDP-diacylglycerol biosynthesis I) [PMID 20332534]. Phosphatidate is known to be synthesized in yeast [PMID 10049376, 9401016] and mammals [PMID 9370313] by two pathways, one pathway takes the route via sn-glycerol 3-phosphate (G3P) (see phosphatidate biosynthesis II (the glycerol-3-phosphate pathway)) and the other pathway produces phosphatidate through glycerone phosphate (DHAP) (see phosphatidate biosynthesis I (the dihydroxyacetone pathway)). 

The impact of phosphatidate on the regulation of phospholipid biosynthesis has been under investigation for some time. It could be demonstrated that the transcriptional regulation of gene expression in Saccharomyces cerevisiae is subject to the content of phosphatidate in the cell which controls the biochemistry of enzymes active in the synthesis of phospholipids [PMID 21275641]. The formation of diacylglycerol (DAG), a precursor for triacylglycerol (TAG) and phospholipid biosynthesis, is catalyzed both by the triacylglycerol lipase TGL4 [PMID 16135509] and phosphatidate phosphatase PAH1 [PMID 2542283], the former catalyzing the degradation of TAG and the latter forming DAG by dephosphorylation of phosphatidate (PA). Both enzymes are regulated in their activity through a cyclin-dependent kinase (CDK1/CDC28) which phosphorylates both enzymes resulting in the activation of TGL4 and inactivation of PAH1 indicating their control of the flux in the DAG/TAG pathway, the gateway to phospholipids synthesis [PMID 19150427, 22910056]. 

In the G3P pathway glycerone phosphate is reduced to sn-glycerol 3-phosphate which is catalyzed by the NAD-dependent glycerol-3-phosphate dehydrogenase encoded in yeast by GPD1 [PMID 1499720]. Glycerol-3-phosphate is then the substrate for the two enzymes expressing dual glycerol-3-phosphate O-acyltransferase/dihydroxyacetone phosphate acyltransferase activity, i.e. SCT1p and GPT2p [PMID 11544256] which results in the formation of an lyso-phosphatidate. In the DHAP branch the latter enzymes also catalyze the esterification of glycerone phosphate with a fatty acid forming a lyso-glycerone phosphate which is subsequently reduced by the 1-acyl dihydroxyacetone phosphate reductase encoded by AYR1 [PMID 10617610] yielding the corresponding lyso-phosphatidate. In the last step of the pathway lyso-phosphatidate undergoes another acylation which forms the key product for phospholipid biosynthesis, i.e. phosphatidate. Because of the central metabolic position of phosphatidate it is not unexpected that many of the lyso-phospholipid acyltransferases accept lyso-phosphatidate, e.g. 1-oleoyl-sn-glycerol 3-phosphate as substrate and re-esterify it to the corresponding phosphatidate molecular species, e.g. bisoleoyl phosphatidate with varying efficiency. Besides the triacylglycerol lipases TGL4p [PMID 16135509, 16267052, 20332534] and TGL5p [PMID 16135509, 20016004] which also demonstrated oleoyl-CoA:lysophosphatidate acyltransferase (LPAT) activity the major LPATs in Saccharomyces cerevisiae are SLC1p [PMID 8408076, 1767529] and LOA1p [PMID 22090344] which have both a dual location at the endoplasmatic reticulum and lipid droplets in the yeast cell.
